Organism: Oryza sativa ssp. japonica
Source: MapMan bin assignment (PLAZA 5.0)

Genes assigned to this bin (1):
- LOC4336455 (alpha-amylase/subtilisin inhibitor-like)

MapMan bin: Protein homeostasis > proteolysis > protease inhibitor activities > Kunitz protease inhibitor
Identifier: 19.4.6.2
Parent bin: Protein homeostasis > proteolysis > protease inhibitor activities
